(S)-allantoin degradation in Niallia nealsonii

Class: Nitrogen metabolism. Proteins placed by automatic annotation (unreviewed entries).

Sub-pathway: allantoate from (S)-allantoin
Step 1 of 1: allantoinase (EC 3.5.2.5). Genes: allB (CWS01_21390, A0A2N0YWM2), allB (CWS01_05945, A0A2N0Z5I8)
  (S)-allantoin + H2O = allantoate + H(+) [RHEA:17029]
